# Glycosaminoglycan biosynthesis - keratan sulfate - Pteronotus mesoamericanus (Parnell's mustached bat)
KEGG pathway ppam00533
Organism: Pteronotus mesoamericanus (Parnell's mustached bat) (Eukaryotes > Animals > Mammals > Chiroptera)
Projected from a reference pathway through KEGG orthologs, so not all of it need apply to this organism.
Class: Metabolism > Glycan biosynthesis and metabolism

## Genes
  FUT8 (129065955): alpha-(1,6)-fucosyltransferase isoform X1 [K00717; EC 2.4.1.68]
  B3GNT2 (129081354): N-acetyllactosaminide beta-1,3-N-acetylglucosaminyltransferase [K00741; EC 2.4.1.149]
  ST3GAL1 (129084340): beta-galactoside alpha-2,3-sialyltransferase (sialyltransferase 4A) [K00780; EC 2.4.3.2, 2.4.3.4]
  ST3GAL3 (129069375): N-acetyllactosaminide alpha-2,3-sialyltransferase (sialyltransferase 6) [K00781; EC 2.4.3.6]
  CHST1 (129081520): keratan sulfate 6-sulfotransferase 1 [K01022; EC 2.8.2.21]
  ST3GAL2 (129075205): beta-galactoside alpha-2,3-sialyltransferase (sialyltransferase 4B) [K03368; EC 2.4.3.2, 2.4.3.4]
  CHST2 (129079991): carbohydrate 6-sulfotransferase 2 [K04745; EC 2.8.2.-]
  CHST4 (129075063): carbohydrate 6-sulfotransferase 4 [K04746; EC 2.8.2.-]
  B4GALT1 (129078214): beta-1,4-galactosyltransferase 1 [K07966; EC 2.4.1.22, 2.4.1.90, 2.4.1.38, 2.4.1.-]
  B4GALT2 (129069106): beta-1,4-galactosyltransferase 2 [K07967; EC 2.4.1.22, 2.4.1.90, 2.4.1.38, 2.4.1.-]
  B4GALT3 (129082091): beta-1,4-galactosyltransferase 3 [K07968; EC 2.4.1.90, 2.4.1.38, 2.4.1.-]
  B4GALT4 (129069631): beta-1,4-galactosyltransferase 4 [K07969; EC 2.4.1.90, 2.4.1.275, 2.4.1.-]
  B3GNT7 (129068428): beta-1,3-N-acetylglucosaminyltransferase 7 [K09664; EC 2.4.1.-]
  CHST6 (129075052): carbohydrate 6-sulfotransferase 6 [K09671; EC 2.8.2.-]
